Organism: Ahniella affigens. Proteins placed by automatic annotation (unreviewed entries).

Member: diacylglycerol O-acyltransferase (EC 2.3.1.20). Genes: C7S18_12605 (A0A2P1PT46), C7S18_22790 (A0A2P1PY95)
  an acyl-CoA + a 1,2-diacyl-sn-glycerol = a triacyl-sn-glycerol + CoA [RHEA:10868]

Pathway: triacylglycerol biosynthesis (glycerolipid metabolism) in Ahniella affigens.
